EMBL GEMs Thermobifida fusca YX: Tyrosine, Tryptophan, and Phenylalanine Metabolism
Organism: Thermobifida fusca YX
20 reactions and 19 genes.
The model file names no subsystems; reactions are grouped by the subsystem or pathway that their identifiers have in BiGG, VMH, KEGG or MetaCyc, so a group may be only a fragment of its pathway.

reaction | equation | compartment | EC | gene rule | PMID
3-deoxy-D-arabino-heptulosonate 7-phosphate synthetase | D-Erythrose 4-phosphate + H2O + Phosphoenolpyruvate => 2-Dehydro-3-deoxy-D-arabino-heptonate 7-phosphate + Phosphate | cytosol | 2.5.1.54 | aroF [WP_011291486_1] or TFU_RS11655 [WP_011292773_1] | -
3-dehydroquinate synthase | 2-Dehydro-3-deoxy-D-arabino-heptonate 7-phosphate => 3-Dehydroquinate + Phosphate | cytosol | 4.2.3.4 | aroB [WP_011291539_1] | -
3-dehydroquinate dehydratase, irreversible | 3-Dehydroquinate => 3-Dehydroshikimate + H2O | cytosol | 4.2.1.10 | aroQ [WP_011292061_1] | -
Shikimate dehydrogenase | 3-Dehydroshikimate + H+ + Nicotinamide adenine dinucleotide phosphate - reduced <=> Nicotinamide adenine dinucleotide phosphate + Shikimate | cytosol | 1.1.1.282 | TFU_RS10185 [WP_011292490_1] | -
Shikimate kinase | ATP + Shikimate => ADP + H+ + Shikimate 5-phosphate | cytosol | 2.7.1.71 | TFU_RS05450 [WP_011291538_1] | -
3-phosphoshikimate 1-carboxyvinyltransferase | Phosphoenolpyruvate + Shikimate 5-phosphate <=> 5-O-(1-Carboxyvinyl)-3-phosphoshikimate + Phosphate | cytosol | 2.5.1.19 | aroA [WP_011290991_1] or TFU_RS06040 [WP_011291655_1] | -
Chorismate synthase | 5-O-(1-Carboxyvinyl)-3-phosphoshikimate => Chorismate + Phosphate | cytosol | 4.2.3.5 | aroC [WP_011291537_1] | -
Anthranilate synthase | Chorismate + L-Glutamine => Anthranilate + L-Glutamate + H+ + Pyruvate | cytosol | 4.1.3.27 | TFU_RS06905 [WP_011291826_1] | -
Anthranilate phosphoribosyltransferase | Anthranilate + 5-Phospho-alpha-D-ribose 1-diphosphate => Diphosphate + N-(5-Phospho-D-ribosyl)anthranilate | cytosol | 2.4.2.18 | trpD [WP_011291471_1] | -
Phosphoribosylanthranilate isomerase (irreversible) | N-(5-Phospho-D-ribosyl)anthranilate => 1-(2-Carboxyphenylamino)-1-deoxy-D-ribulose 5-phosphate | cytosol | 5.3.1.24 | priA [WP_011291602_1] | -
Indole-3-glycerol-phosphate synthase | 1-(2-Carboxyphenylamino)-1-deoxy-D-ribulose 5-phosphate + H+ => C'-(3-Indolyl)-glycerol 3-phosphate + CO2 + H2O | cytosol | 4.1.1.48 | trpC [WP_011291611_1] | -
Tryptophan synthase (indoleglycerol phosphate) | C'-(3-Indolyl)-glycerol 3-phosphate + L-Serine => Glyceraldehyde 3-phosphate + H2O + L-Tryptophan | cytosol | 4.2.1.20 | trpB [WP_011291612_1] and trpA [WP_011291613_1] | -
Tryptophan synthase (indoleglycerol phosphate) | C'-(3-Indolyl)-glycerol 3-phosphate => Glyceraldehyde 3-phosphate + Indole | cytosol | 4.2.1.20 | trpB [WP_011291612_1] and trpA [WP_011291613_1] | -
Tryptophan synthase (indole) | Indole + L-Serine => H2O + L-Tryptophan | cytosol | 4.2.1.20 | trpB [WP_011291612_1] and trpA [WP_011291613_1] | -
Phenylalanine transaminase | 2-Oxoglutarate + L-Phenylalanine <=> L-Glutamate + Phenylpyruvate | cytosol | 2.6.1.9 | TFU_RS08090 [WP_011292067_1] or TFU_RS13240 [WP_011293084_1] | -
Tyrosine transaminase | 2-Oxoglutarate + L-Tyrosine <=> 3-(4-Hydroxyphenyl)pyruvate + L-Glutamate | cytosol | 2.6.1.1, 2.6.1.5, 2.6.1.57 | TFU_RS13240 [WP_011293084_1] | -
Indolepyruvate ferredoxin oxidoreductase (phenylpyvurate) | Coenzyme A + Phenylpyruvate + Ferredoxin (oxidized form 4:2) <=> CO2 + H+ + Phenylacetyl-CoA + Ferredoxin (reduced form 4:2) | cytosol | - | - | -
Chorismate mutase | Chorismate => Prephenate | cytosol | 5.4.99.5 | aroF [WP_011291486_1] or aroH [WP_011291654_1] | -
Prephenate dehydrogenase | Nicotinamide adenine dinucleotide + Prephenate => 3-(4-Hydroxyphenyl)pyruvate + CO2 + Nicotinamide adenine dinucleotide - reduced | cytosol | 1.3.1.12 | TFU_RS06040 [WP_011291655_1] | -
Prephenate dehydratase | H+ + Prephenate => CO2 + H2O + Phenylpyruvate | cytosol | 4.2.1.91 | pheA [WP_011293470_1] | -